Gut microbiome atlas model msp_1601: Citrate cycle (TCA cycle)
Organism: unclassified Clostridium (metagenomic species pangenome msp_1601)
4 reactions.
The model file names no subsystems; reactions are grouped by the subsystem or pathway that their identifiers have in BiGG, VMH, KEGG or MetaCyc, so a group may be only a fragment of its pathway.

1. (S)-Malate hydro-lyase, EC 4.2.1.2
   L-Malate <-> H2O + Fumarate  (cytosol)

2. Succinate:ubiquinone oxidoreductase, EC 1.3.5.1
   Succinate + Q <-> Fumarate + QH2  (cytosol)

3. citrate hydro-lyase, EC 4.2.1.3, 4.2.1.4
   Citrate <-> H2O + cis-Aconitate  (cytosol)

4. isocitrate hydro-lyase, EC 4.2.1.3
   Isocitrate <-> H2O + cis-Aconitate  (cytosol)